# RNA processing > pre-RNA splicing > U12-type-intron-specific minor spliceosome > U11/U12 small nuclear ribonucleoprotein particle (snRNP) > protein factor (U11/U12-20K)

Organism: Chenopodium quinoa
Source: MapMan bin assignment (MapMan store resource 546)

Genes assigned to this bin (1):
- aur62006795-ra

Identifier: 16.1.2.2.1
Parent bin: RNA processing > pre-RNA splicing > U12-type-intron-specific minor spliceosome > U11/U12 small nuclear ribonucleoprotein particle (snRNP)
